L-proline biosynthesis in Auraticoccus cholistanensis

Class: Amino-acid biosynthesis. Proteins placed by automatic annotation (unreviewed entries).

Sub-pathway: L-glutamate 5-semialdehyde from L-glutamate
Step 1 of 2: glutamate 5-kinase (EC 2.7.2.11). Genes: proB (GC722_16555, A0A6A9V1Z4)
  L-glutamate + ATP = L-glutamyl 5-phosphate + ADP [RHEA:14877]
Step 2 of 2: glutamate-5-semialdehyde dehydrogenase (EC 1.2.1.41). Genes: proA (GC722_16510, A0A6A9V1W1)
  L-glutamate 5-semialdehyde + phosphate + NADP(+) = L-glutamyl 5-phosphate + NADPH + H(+) [RHEA:19541]

Sub-pathway: L-proline from L-glutamate 5-semialdehyde
Step 1 of 1: pyrroline-5-carboxylate reductase (EC 1.5.1.2). Genes: proC (GC722_13390, A0A6A9V1F4)
  L-proline + NADP(+) = (S)-1-pyrroline-5-carboxylate + NADPH + 2 H(+) [RHEA:14109]
  L-proline + NAD(+) = (S)-1-pyrroline-5-carboxylate + NADH + 2 H(+) [RHEA:14105]
